Organism: Amycolatopsis rifamycinica. Proteins placed by automatic annotation (unreviewed entries).

Sub-pathway: CDP-diacylglycerol from sn-glycerol 3-phosphate
Step 3 of 3: phosphatidate cytidylyltransferase (EC 2.7.7.41). Genes: DV20_25385 (A0A066TX73)
  a 1,2-diacyl-sn-glycero-3-phosphate + CTP + H(+) = a CDP-1,2-diacyl-sn-glycerol + diphosphate [RHEA:16229]

Pathway: CDP-diacylglycerol biosynthesis (phospholipid metabolism) in Amycolatopsis rifamycinica.
